# Multi-process regulation > phosphatidylinositol and inositol phosphate system > biosynthesis > phosphatidylinositol kinase activities

Organism: Zostera marina
Source: MapMan bin assignment (PLAZA 5.0)

Multi-process regulation > phosphatidylinositol and inositol phosphate system > biosynthesis > phosphatidylinositol kinase activities > phosphatidylinositol 3-kinase (VPS34) (1):
- Zosma02g25460

Multi-process regulation > phosphatidylinositol and inositol phosphate system > biosynthesis > phosphatidylinositol kinase activities > phosphatidylinositol 4-kinase activities (7):
- Zosma01g42840
- Zosma06g12840
- Zosma04g16250
- Zosma06g20490
- Zosma01g40440
- Zosma05g22090
- Zosma03g28570

Multi-process regulation > phosphatidylinositol and inositol phosphate system > biosynthesis > phosphatidylinositol kinase activities > phosphatidylinositol 4-phosphate 5-kinase (PIP5K) (8):
Zosma01g19440, Zosma02g16920, Zosma02g20940, Zosma03g28270, Zosma03g34950, Zosma03g36830, Zosma04g24910, Zosma06g25610

Multi-process regulation > phosphatidylinositol and inositol phosphate system > biosynthesis > phosphatidylinositol kinase activities > phosphatidylinositol 3-phosphate 5-kinase (FAB1) (6):
Zosma02g04740, Zosma03g33450, Zosma03g35560, Zosma04g23450, Zosma05g11250, Zosma06g04010

Multi-process regulation > phosphatidylinositol and inositol phosphate system > biosynthesis > phosphatidylinositol kinase activities > phosphatidylinositol 3,5-bisphosphate biosynthesis scaffold protein (VAC14) (3):
Zosma01g30350, Zosma02g19770, Zosma03g30950

Identifier: 27.5.1.4
Parent bin: Multi-process regulation > phosphatidylinositol and inositol phosphate system > biosynthesis
Child terms with annotated genes: Multi-process regulation > phosphatidylinositol and inositol phosphate system > biosynthesis > phosphatidylinositol kinase activities > phosphatidylinositol 3-kinase (VPS34) (1); Multi-process regulation > phosphatidylinositol and inositol phosphate system > biosynthesis > phosphatidylinositol kinase activities > phosphatidylinositol 4-kinase activities (7); Multi-process regulation > phosphatidylinositol and inositol phosphate system > biosynthesis > phosphatidylinositol kinase activities > phosphatidylinositol 4-phosphate 5-kinase (PIP5K) (8); Multi-process regulation > phosphatidylinositol and inositol phosphate system > biosynthesis > phosphatidylinositol kinase activities > phosphatidylinositol 3-phosphate 5-kinase (FAB1) (6); Multi-process regulation > phosphatidylinositol and inositol phosphate system > biosynthesis > phosphatidylinositol kinase activities > phosphatidylinositol 3,5-bisphosphate biosynthesis scaffold protein (VAC14) (3)
